# Phytohormone action > auxin

Organism: Sorghum bicolor
Source: MapMan bin assignment (PLAZA 5.0)

Phytohormone action > auxin > biosynthesis (18):
LOC8054652, LOC8054824, LOC8054951, LOC8056556, LOC8059733, LOC8059850, LOC8064606, LOC8065984, LOC8069753, LOC8071723, LOC8075537, LOC8079206, LOC8079475, LOC8080939, LOC8080940, LOC8082782, Sobic.002G120400, Sobic.005G104700

Phytohormone action > auxin > perception and signal transduction (39):
LOC8062245, LOC8072719, LOC8069501, LOC8056449, LOC8056625, LOC8062473, LOC8054692, LOC8082238, LOC8080859, LOC110433802, LOC8084668, LOC8060053, LOC8065457, LOC8085959, LOC8054324, LOC8063839, LOC8083114, LOC110430071, LOC8085367, LOC8072008, LOC8068010, LOC8075184, LOC8085548, LOC8076149, LOC8076648,
LOC8060054, LOC8055698, LOC8070109, LOC8081337, LOC8074583, LOC110433889, LOC8061165, LOC8068502, LOC110434097, LOC8057642, LOC8062074, LOC8068948, LOC8068536, LOC8078735

Phytohormone action > auxin > conjugation and degradation (10):
- LOC8058709 (2-oxoglutarate-dependent dioxygenase DAO)
- LOC8059110 (probable indole-3-acetic acid-amido synthetase GH3.8)
- LOC8063226 (probable indole-3-acetic acid-amido synthetase GH3.8)
- LOC8067621 (methylesterase 17)
- LOC8071419 (probable indole-3-acetic acid-amido synthetase GH3.8)
- LOC8072113 (probable indole-3-acetic acid-amido synthetase GH3.2)
- LOC8080071 (probable indole-3-acetic acid-amido synthetase GH3.4)
- LOC8082370 (probable indole-3-acetic acid-amido synthetase GH3.1)
- LOC8083012 (methylesterase 17)
- LOC8084544 (2-oxoglutarate-dependent dioxygenase DAO)

Phytohormone action > auxin > transport (25):
LOC8064861, LOC8085692, LOC8062403, LOC8069793, LOC8054943, LOC110434954, LOC8079561, LOC110432867, LOC8057468, LOC8079793, LOC8085610, LOC8054779, LOC8056542, LOC8057886, LOC8066930, LOC8069375, LOC8055260, LOC8072447, LOC8064860, LOC8057247, LOC8055297, LOC8084627, LOC8076264, LOC8071377, LOC8070170

Identifier: 11.2
Parent bin: Phytohormone action
Child terms with annotated genes: Phytohormone action > auxin > biosynthesis (18); Phytohormone action > auxin > perception and signal transduction (39); Phytohormone action > auxin > conjugation and degradation (10); Phytohormone action > auxin > transport (25)
